Cytoskeleton organisation > microfilament network > actin polymerisation > actin capping protein heterodimer > component alpha
Anthoceros agrestis, MapMan bin assignment (PLAZA 5.0)

Identifier: 20.2.2.7.1
Parent bin: Cytoskeleton organisation > microfilament network > actin polymerisation > actin capping protein heterodimer

Genes assigned to this bin (1):
- AagrBONN_evm.TU.Sc2ySwM_344.5036
